A KEGG organism pathway
Organism: Columba livia (rock pigeon) (Eukaryotes > Animals > Birds > other Neoaves)
The steps and any description are KEGG's general ones. This genome's genes are matched to them by orthology.

## Reaction sequence 1 (genes listed for only part of it)
1. L-Lysine => N6-(L-1,3-Dicarboxypropyl)-L-lysine. N6-(L-1,3-Dicarboxypropyl)-L-lysine + NADP+ + H2O <=> L-Lysine + 2-Oxoglutarate + NADPH + H+ (R00716, EC 1.5.1.8). Catalysed by alpha-aminoadipic semialdehyde synthase: AASS (102094241).
2. N6-(L-1,3-Dicarboxypropyl)-L-lysine <=> L-2-Aminoadipate 6-semialdehyde. N6-(L-1,3-Dicarboxypropyl)-L-lysine + NAD+ + H2O <=> L-Glutamate + L-2-Aminoadipate 6-semialdehyde + NADH + H+ (R02313, EC 1.5.1.9). Catalysed by alpha-aminoadipic semialdehyde synthase: AASS.
3. L-2-Aminoadipate 6-semialdehyde => L-2-Aminoadipate. L-2-Aminoadipate 6-semialdehyde + NAD+ + H2O <=> L-2-Aminoadipate + NADH + H+ (R03102, EC 1.2.1.31). Catalysed by aldehyde dehydrogenase family 7 member A1: ALDH7A1 (102091436). Alternatively: L-2-Aminoadipate 6-semialdehyde + NADP+ + H2O <=> L-2-Aminoadipate + NADPH + H+ (R03103, EC 1.2.1.31). Catalysed by aldehyde dehydrogenase family 7 member A1: ALDH7A1.
4. L-2-Aminoadipate <=> 2-Oxoadipate. L-2-Aminoadipate + 2-Oxoglutarate <=> 2-Oxoadipate + L-Glutamate (R01939, EC 2.6.1.39). Catalysed by kynurenine/2-aminoadipate aminotransferase: AADAT (102087961).
5. 2-Oxoadipate + Enzyme N6-(lipoyl)lysine => [Dihydrolipoyllysine-residue succinyltransferase] S-glutaryldihydrolipoyllysine. 2-Oxoadipate + Enzyme N6-(lipoyl)lysine <=> [Dihydrolipoyllysine-residue succinyltransferase] S-glutaryldihydrolipoyllysine + CO2 (R01940, EC 1.2.4.-). Catalysed by 2-oxoadipate dehydrogenase E1 component: DHTKD1 (102086057). Alternatively: 2-Oxoadipate + Thiamin diphosphate <=> 4-Carboxy-1-hydroxybutyryl-ThPP + CO2 (R13166, EC 1.2.4.-). Catalysed by 2-oxoadipate dehydrogenase E1 component: DHTKD1. Then: 4-Carboxy-1-hydroxybutyryl-ThPP + Enzyme N6-(lipoyl)lysine <=> [Dihydrolipoyllysine-residue succinyltransferase] S-glutaryldihydrolipoyllysine + Thiamin diphosphate (R13167, EC 1.2.4.-). Catalysed by 2-oxoadipate dehydrogenase E1 component: DHTKD1.
6. [Dihydrolipoyllysine-residue succinyltransferase] S-glutaryldihydrolipoyllysine => Glutaryl-CoA. Glutaryl-CoA + Enzyme N6-(dihydrolipoyl)lysine <=> CoA + [Dihydrolipoyllysine-residue succinyltransferase] S-glutaryldihydrolipoyllysine (R02571, EC 2.3.1.61). Catalysed by 2-oxoglutarate dehydrogenase E2 component (dihydrolipoamide succinyltransferase): DLST (102087026).
Alternative to steps 5-6: 2-Oxoadipate => Glutaryl-CoA. 2-Oxoadipate + CoA + NAD+ <=> Glutaryl-CoA + CO2 + NADH + H+ (R01933, EC 1.2.1.-). Catalysed by dihydrolipoyl dehydrogenase: DLD (102096110); 2-oxoglutarate dehydrogenase E2 component (dihydrolipoamide succinyltransferase): DLST; 2-oxoadipate dehydrogenase E1 component: DHTKD1.
7. New starting compound: Enzyme N6-(dihydrolipoyl)lysine => Enzyme N6-(lipoyl)lysine. Enzyme N6-(dihydrolipoyl)lysine + NAD+ <=> Enzyme N6-(lipoyl)lysine + NADH + H+ (R07618, EC 1.8.1.4). Catalysed by dihydrolipoyl dehydrogenase: DLD.
8. From the product of step 6: Glutaryl-CoA => Crotonoyl-CoA. Reaction R02488. No gene is listed for this step.
9. Crotonoyl-CoA => (S)-3-Hydroxybutanoyl-CoA. (S)-3-Hydroxybutanoyl-CoA <=> Crotonoyl-CoA + H2O (R03026, EC 4.2.1.17). Catalysed by enoyl-CoA hydratase: ECHS1 (102084289); enoyl-CoA hydratase / 3-hydroxyacyl-CoA dehydrogenase / 3,2-trans-enoyl-CoA isomerase: EHHADH (102091542); enoyl-CoA hydratase / long-chain 3-hydroxyacyl-CoA dehydrogenase: HADHA (102093055).
10. (S)-3-Hydroxybutanoyl-CoA <=> Acetoacetyl-CoA. (S)-3-Hydroxybutanoyl-CoA + NAD+ <=> Acetoacetyl-CoA + NADH + H+ (R01975, EC 1.1.1.35). Catalysed by 3-hydroxyacyl-CoA dehydrogenase: HADH (102084813); enoyl-CoA hydratase / 3-hydroxyacyl-CoA dehydrogenase / 3,2-trans-enoyl-CoA isomerase: EHHADH.

## Further reactions
Acetoacetyl-CoA => Acetyl-CoA. 2 Acetyl-CoA <=> CoA + Acetoacetyl-CoA (R00238, EC 2.3.1.9). Catalysed by acetyl-CoA C-acetyltransferase: ACAT2 (102087586), ACAT1 (102096599).
L-Pipecolate => (S)-2,3,4,5-Tetrahydropyridine-2-carboxylate. L-Pipecolate + Oxygen <=> (S)-2,3,4,5-Tetrahydropyridine-2-carboxylate + Hydrogen peroxide (R02204, EC 1.5.3.7). Catalysed by sarcosine oxidase / L-pipecolate oxidase: PIPOX (102092096).
Protein lysine => Procollagen 5-hydroxy-L-lysine. Protein lysine + 2-Oxoglutarate + Oxygen <=> Procollagen 5-hydroxy-L-lysine + Succinate + CO2 (R03376, EC 1.14.11.4). Catalysed by procollagen-lysine,2-oxoglutarate 5-dioxygenase 1: PLOD1 (102088770); procollagen-lysine,2-oxoglutarate 5-dioxygenase 2: PLOD2 (102087276).
Procollagen 5-hydroxy-L-lysine => 5-(D-Galactosyloxy)-L-lysine-procollagen. UDP-alpha-D-galactose + Procollagen 5-hydroxy-L-lysine <=> UDP + 5-(D-Galactosyloxy)-L-lysine-procollagen (R03380, EC 2.4.1.50). Catalysed by collagen beta-1,O-galactosyltransferase: COLGALT1 (102091883), COLGALT2 (102093133).
L-Hydroxylysine => 5-Phosphooxy-L-lysine. GTP + L-Hydroxylysine <=> GDP + 5-Phosphooxy-L-lysine (R03378, EC 2.7.1.81). Catalysed by hydroxylysine kinase: HYKK (102084439).
5-Phosphooxy-L-lysine => L-2-Aminoadipate 6-semialdehyde. 5-Phosphooxy-L-lysine + H2O <=> L-2-Aminoadipate 6-semialdehyde + Ammonia + Orthophosphate (R10270, EC 4.2.3.134). Catalysed by 5-phosphonooxy-L-lysine phospho-lyase: PHYKPL (102087033).
Protein lysine => Protein N6-methyl-L-lysine. Protein lysine + S-Adenosyl-L-methionine <=> Protein N6-methyl-L-lysine + S-Adenosyl-L-homocysteine (R03875, EC 2.1.1.354, 2.1.1.355, 2.1.1.356, 2.1.1.357, 2.1.1.359, 2.1.1.360, 2.1.1.361, 2.1.1.364, 2.1.1.367, 2.1.1.370, 2.1.1.371, 2.1.1.60). Catalysed by [histone H3]-lysine9 N-methyltransferase (ecotropic virus integration site 1 protein): MECOM (102089407); [histone H3]-lysine4 N-trimethyltransferase ASH1L: ASH1L (102090928); [histone H3]-lysine4 N-trimethyltransferase MLL1: KMT2A (102084453); [histone H3]-lysine4 N-trimethyltransferase MLL3: KMT2C (102097963); [histone H3]-lysine4 N-trimethyltransferase MLL5: KMT2E (102088903); [histone H3]-lysine9 N-trimethyltransferase SUV39H: SUV39H2 (102098917); [histone H3]-lysine9 N-trimethyltransferase EHMT: EHMT1 (102085960); [histone H3]-lysine4 N-trimethyltransferase SETD1: SETD1B (102083945); [histone H3]-lysine36 N-trimethyltransferase: SETD2 (102098192); [histone H3]-lysine36 N-dimethyltransferase NSD2: NSD2 (102095738); [histone H3]-lysine4 N-dimethyltransferase / [histone H3]-lysine27 N-dimethyltransferase: NSD3 (102090497); [histone H3]-lysine4/36 N-trimethyltransferase SMYD: SMYD1 (102086496), SMYD2 (102088613), SMYD3 (102092665); [histone H3]-lysine79 N-trimethyltransferase: DOT1L (102097756); [histone H4]-lysine20 N-methyltransferase SETD8: KMT5A (102089973); [histone H3]-lysine27 N-trimethyltransferase EZH2: EZH2 (102093761); [histone H3]-lysine4 N-methyltransferase: SETD7 (102087865); [histone H3]-lysine9 N-trimethyltransferase PRDM2: PRDM2 (102092575); [histone H3]-lysine36 N-dimethyltransferase SETMAR: 102096568; [histone H3]-lysine36 N-dimethyltransferase NSD1: NSD1 (102084521); [histone H3]-lysine27 N-trimethyltransferase EZH1: EZH1 (102097006); [histone H3]-lysine9 N-trimethyltransferase SETDB2: SETDB2 (102088543); calmodulin-lysine N-methyltransferase: CAMKMT (102091261); [histone H4]-lysine20 N-methyltransferase PRDM6: PRDM6 (102097159); [histone H3]-lysine9 N-methyltransferase: PRDM16 (102090083).
Protein N6-methyl-L-lysine => Protein N6,N6-dimethyl-L-lysine. S-Adenosyl-L-methionine + Protein N6-methyl-L-lysine <=> S-Adenosyl-L-homocysteine + Protein N6,N6-dimethyl-L-lysine (R04866, EC 2.1.1.354, 2.1.1.355, 2.1.1.356, 2.1.1.357, 2.1.1.359, 2.1.1.360, 2.1.1.362, 2.1.1.370, 2.1.1.371, 2.1.1.60). Catalysed by [histone H3]-lysine4 N-trimethyltransferase ASH1L: ASH1L; [histone H3]-lysine4 N-trimethyltransferase MLL1: KMT2A; [histone H3]-lysine4 N-trimethyltransferase MLL3: KMT2C; [histone H3]-lysine4 N-trimethyltransferase MLL5: KMT2E; [histone H3]-lysine9 N-trimethyltransferase SUV39H: SUV39H2; [histone H3]-lysine9 N-trimethyltransferase EHMT: EHMT1; [histone H3]-lysine4 N-trimethyltransferase SETD1: SETD1B; [histone H3]-lysine36 N-trimethyltransferase: SETD2; [histone H3]-lysine36 N-dimethyltransferase NSD2: NSD2; [histone H3]-lysine4 N-dimethyltransferase / [histone H3]-lysine27 N-dimethyltransferase: NSD3; [histone H3]-lysine4/36 N-trimethyltransferase SMYD: SMYD1, SMYD2, SMYD3; [histone H3]-lysine79 N-trimethyltransferase: DOT1L; [histone H4]-N-methyl-L-lysine20 N-methyltransferase: KMT5B (102091143); [histone H3]-lysine27 N-trimethyltransferase EZH2: EZH2; [histone H3]-lysine9 N-trimethyltransferase PRDM2: PRDM2; [histone H3]-lysine36 N-dimethyltransferase SETMAR: 102096568; [histone H3]-lysine36 N-dimethyltransferase NSD1: NSD1; [histone H3]-lysine27 N-trimethyltransferase EZH1: EZH1; [histone H3]-lysine9 N-trimethyltransferase SETDB2: SETDB2; calmodulin-lysine N-methyltransferase: CAMKMT.
Protein N6,N6-dimethyl-L-lysine => Protein N6,N6,N6-trimethyl-L-lysine. S-Adenosyl-L-methionine + Protein N6,N6-dimethyl-L-lysine <=> S-Adenosyl-L-homocysteine + Protein N6,N6,N6-trimethyl-L-lysine (R04867, EC 2.1.1.354, 2.1.1.355, 2.1.1.356, 2.1.1.359, 2.1.1.360, 2.1.1.366, 2.1.1.60). Catalysed by [histone H3]-lysine4 N-trimethyltransferase ASH1L: ASH1L; [histone H3]-lysine4 N-trimethyltransferase MLL1: KMT2A; [histone H3]-lysine4 N-trimethyltransferase MLL3: KMT2C; [histone H3]-lysine4 N-trimethyltransferase MLL5: KMT2E; [histone H3]-lysine9 N-trimethyltransferase SUV39H: SUV39H2; [histone H3]-lysine9 N-trimethyltransferase EHMT: EHMT1; [histone H3]-N6,N6-dimethyl-lysine9 N-methyltransferase: SETDB1 (102094505); [histone H3]-lysine4 N-trimethyltransferase SETD1: SETD1B; [histone H3]-lysine36 N-trimethyltransferase: SETD2; [histone H3]-lysine36 N-dimethyltransferase NSD2: NSD2; [histone H3]-lysine4 N-dimethyltransferase / [histone H3]-lysine27 N-dimethyltransferase: NSD3; [histone H3]-lysine4/36 N-trimethyltransferase SMYD: SMYD1, SMYD2, SMYD3; [histone H3]-lysine79 N-trimethyltransferase: DOT1L; [histone H3]-lysine27 N-trimethyltransferase EZH2: EZH2; [histone H3]-lysine9 N-trimethyltransferase PRDM2: PRDM2; [histone H3]-lysine36 N-dimethyltransferase NSD1: NSD1; [histone H3]-lysine27 N-trimethyltransferase EZH1: EZH1; [histone H3]-lysine9 N-trimethyltransferase SETDB2: SETDB2; calmodulin-lysine N-methyltransferase: CAMKMT.
N6,N6,N6-Trimethyl-L-lysine => (3S)-3-Hydroxy-N6,N6,N6-trimethyl-L-lysine. N6,N6,N6-Trimethyl-L-lysine + 2-Oxoglutarate + Oxygen <=> (3S)-3-Hydroxy-N6,N6,N6-trimethyl-L-lysine + Succinate + CO2 (R03451, EC 1.14.11.8). Catalysed by trimethyllysine dioxygenase: TMLHE (102085186).
4-Trimethylammoniobutanal => 4-Trimethylammoniobutanoate. 4-Trimethylammoniobutanal + NAD+ + H2O <=> 4-Trimethylammoniobutanoate + NADH + H+ (R03283, EC 1.2.1.3, 1.2.1.47). Catalysed by aldehyde dehydrogenase (NAD+): 102085205, 102085381, ALDH2 (102097498); aldehyde dehydrogenase family 9 member A1: ALDH9A1 (102087254); aldehyde dehydrogenase family 7 member A1: ALDH7A1.
4-Trimethylammoniobutanoate => Carnitine. 4-Trimethylammoniobutanoate + 2-Oxoglutarate + Oxygen <=> Carnitine + Succinate + CO2 (R02397, EC 1.14.11.1). Catalysed by gamma-butyrobetaine dioxygenase: BBOX1 (102092334).

Name of this pathway: Lysine degradation - Columba livia (rock pigeon)
KEGG pathway clv00310
Class: Metabolism > Amino acid metabolism
